AGORA2 Lachnospiraceae nov ERR2221148: Exchange/demand reaction
Organism: Lachnospiraceae nov ERR2221148
93 reactions and 106 genes.
Reactions are grouped by the subsystem they have in other AGORA2 strains.

- ATP + Water => ADP + proton + hydrogenphosphate in the cytoplasm. Demand for ATP, Cytosolic, no gene assigned.
- => DNA replication in the cytoplasm. DNA replication, encoded by ERR2221148.contigs.RAST.CDS.2633 and ERR2221148.contigs.RAST.CDS.1589 and ERR2221148.contigs.RAST.CDS.2255 and unknown gene and (ERR2221148.contigs.RAST.CDS.2171 or ERR2221148.contigs.RAST.CDS.325) and ERR2221148.contigs.RAST.CDS.2264 and (ERR2221148.contigs.RAST.CDS.894 or ERR2221148.contigs.RAST.CDS.1367) and unknown gene and ERR2221148.contigs.RAST.CDS.948 and ERR2221148.contigs.RAST.CDS.792 and ERR2221148.contigs.RAST.CDS.2254 and ERR2221148.contigs.RAST.CDS.1319 and ERR2221148.contigs.RAST.CDS.1817 and ERR2221148.contigs.RAST.CDS.1831 and ERR2221148.contigs.RAST.CDS.287 and ERR2221148.contigs.RAST.CDS.947 and (ERR2221148.contigs.RAST.CDS.418 or ERR2221148.contigs.RAST.CDS.1712) and ERR2221148.contigs.RAST.CDS.1818 and ERR2221148.contigs.RAST.CDS.544 and (ERR2221148.contigs.RAST.CDS.286 or ERR2221148.contigs.RAST.CDS.2230) and ERR2221148.contigs.RAST.CDS.2026 and ERR2221148.contigs.RAST.CDS.2263 and ERR2221148.contigs.RAST.CDS.2101.
- => Protein biosynthesis in the cytoplasm. Protein biosynthesis, encoded by ERR2221148.contigs.RAST.CDS.962 and ERR2221148.contigs.RAST.CDS.97 and ERR2221148.contigs.RAST.CDS.111 and ERR2221148.contigs.RAST.CDS.90 and ERR2221148.contigs.RAST.CDS.503 and ERR2221148.contigs.RAST.CDS.2251 and ERR2221148.contigs.RAST.CDS.29 and ERR2221148.contigs.RAST.CDS.873 and unknown gene and ERR2221148.contigs.RAST.CDS.91 and (ERR2221148.contigs.RAST.CDS.508 or ERR2221148.contigs.RAST.CDS.471) and unknown gene and ERR2221148.contigs.RAST.CDS.48 and ERR2221148.contigs.RAST.CDS.102 and ERR2221148.contigs.RAST.CDS.677 and ERR2221148.contigs.RAST.CDS.89 and ERR2221148.contigs.RAST.CDS.2151 and ERR2221148.contigs.RAST.CDS.78 and ERR2221148.contigs.RAST.CDS.49 and ERR2221148.contigs.RAST.CDS.794 and ERR2221148.contigs.RAST.CDS.106 and ERR2221148.contigs.RAST.CDS.312 and ERR2221148.contigs.RAST.CDS.2733 and ERR2221148.contigs.RAST.CDS.2436 and ERR2221148.contigs.RAST.CDS.1662 and ERR2221148.contigs.RAST.CDS.1366 and ERR2221148.contigs.RAST.CDS.98 and ERR2221148.contigs.RAST.CDS.105 and ERR2221148.contigs.RAST.CDS.616 and unknown genes and ERR2221148.contigs.RAST.CDS.100 and ERR2221148.contigs.RAST.CDS.2100 and ERR2221148.contigs.RAST.CDS.2649 and ERR2221148.contigs.RAST.CDS.227 and ERR2221148.contigs.RAST.CDS.103 and ERR2221148.contigs.RAST.CDS.614 and ERR2221148.contigs.RAST.CDS.1368 and unknown gene and ERR2221148.contigs.RAST.CDS.1471 and ERR2221148.contigs.RAST.CDS.113 and ERR2221148.contigs.RAST.CDS.114 and ERR2221148.contigs.RAST.CDS.109 and ERR2221148.contigs.RAST.CDS.104 and ERR2221148.contigs.RAST.CDS.484 and ERR2221148.contigs.RAST.CDS.2563 and ERR2221148.contigs.RAST.CDS.235 and ERR2221148.contigs.RAST.CDS.99 and ERR2221148.contigs.RAST.CDS.306 and unknown gene and ERR2221148.contigs.RAST.CDS.22 and ERR2221148.contigs.RAST.CDS.107 and ERR2221148.contigs.RAST.CDS.2316 and ERR2221148.contigs.RAST.CDS.490 and ERR2221148.contigs.RAST.CDS.679 and ERR2221148.contigs.RAST.CDS.88 and unknown gene and ERR2221148.contigs.RAST.CDS.115 and ERR2221148.contigs.RAST.CDS.2148 and ERR2221148.contigs.RAST.CDS.116 and ERR2221148.contigs.RAST.CDS.108 and ERR2221148.contigs.RAST.CDS.1415 and ERR2221148.contigs.RAST.CDS.2460 and ERR2221148.contigs.RAST.CDS.2147 and ERR2221148.contigs.RAST.CDS.663 and ERR2221148.contigs.RAST.CDS.678 and ERR2221148.contigs.RAST.CDS.96 and ERR2221148.contigs.RAST.CDS.101 and ERR2221148.contigs.RAST.CDS.1726 and ERR2221148.contigs.RAST.CDS.112 and ERR2221148.contigs.RAST.CDS.86 and ERR2221148.contigs.RAST.CDS.77 and ERR2221148.contigs.RAST.CDS.601 and ERR2221148.contigs.RAST.CDS.2157 and ERR2221148.contigs.RAST.CDS.313 and ERR2221148.contigs.RAST.CDS.110.
- => RNA transcription in the cytoplasm. RNA transcription, encoded by ERR2221148.contigs.RAST.CDS.2392 and ERR2221148.contigs.RAST.CDS.309 and ERR2221148.contigs.RAST.CDS.877 and unknown gene and ERR2221148.contigs.RAST.CDS.2250 and ERR2221148.contigs.RAST.CDS.51 and ERR2221148.contigs.RAST.CDS.1713 and ERR2221148.contigs.RAST.CDS.87 and unknown gene and ERR2221148.contigs.RAST.CDS.52 and ERR2221148.contigs.RAST.CDS.2618 and ERR2221148.contigs.RAST.CDS.2617 and ERR2221148.contigs.RAST.CDS.654.
Boundary reactions, cytoplasm, leaves the system: 4-Hydroxy-benzyl alcohol; 5-deoxyribose; Biotin; L-homocysteine.
Boundary reactions, cytoplasm, both ways: 4,5-dihydroxy-2,3-pentanedione; Produced biomass; Peptidoglycan polymer (n-1 subunits).
Boundary reactions, extracellular, both ways: meso-2,6-Diaminoheptanedioate; Acetate; Acetaldehyde; N-acetyl-D-glucosamine; L-alanine; Allantoin; L-arabinose; Arbutin; Biotin; benzoate; Benzamide; calcium(2+); Cadmium; L-cysteinylglycine; Chloride; Carbon dioxide; Co2+; chromate; cytosine; Cu2+; 2-deoxy-D-ribose; Ethanol; Fe2+; Fe3+; Folate; Formate; D-Fructose; Fumarate; D-Galactose; galactitol; D-Glucosamine; D-glucose; L-glutamine; L-glutamate; Oxidized glutathione; proton; Water; Hg2+; Hypoxanthine; L-isoleucine; potassium; D-lactate; L-lactate; L-leucine; Maltose; D-Mannose; D-Methionine; L-methionine; L-methionine-R-sulfoxide; L-Methionine Sulfoxide; magnesium; Mn2+; D-Mannitol; Menaquinone 7; Sodium; Nicotinate; Ammonium; Nitrate; O2; octadecanoate (n-C18:0); Lead; Protoheme; hydrogenphosphate; (R)-Pantothenate; L-proline; Putrescine; D-ribose; Riboflavin; Salicin; D-glucitol; Siroheme; sulfate; Spermidine; Succinate; Sucrose; Taurine; Thiamin; Trehalose; L-tryptophan; uracil; L-valine; Zinc.